# Aromatic L-Aminoacid Decarboxylase Deficiency (SMP0120457, PW121708)

Organism: Mus musculus
Category: Metabolite Pathway / Disease
Propagated by homology from SMP0000170

## Description
Aromatic L-Aminoacid Decarboxylase Deficiency (DOPA decarboxylase; DDC) is an autosomal recessive disease caused by a mutation in the DDC gene which codes for aromatic-L-aminoacid decarboxylase. A deficiency in this enzyme results in accumulation of 3-methoxytyrosine, 5-hydroxy-L-tryptophan, and L-Dopa in plasma, spinal fluid, and urine; 3-methoxytyramine and dopamine in urine. It also results in decreased concentrations of homovanillic acid, S-adenosylmethionine, and 5-hydroxytryptophol in spinal fluid; and epinephrine, norepinephrine in plasma. Symptoms include temperature instability, hypotonia, mental and motor retardation, and cerebral atrophy.

## Proteins
Cysteine sulfinic acid decarboxylase (Csad, Q9DBE0); Peptidyl-glycine alpha-amidating monooxygenase (Pam, P97467); Indolethylamine N-methyltransferase (Inmt, P40936)

## Metabolites
Ascorbic acid; Carbon dioxide; Dehydroascorbic acid; Dihydrobiopterin; Dopamine; Epinephrine; L-Dopa; L-Tyrosine; Norepinephrine; Oxygen; S-Adenosylhomocysteine; S-Adenosylmethionine; Sapropterin; Water

## Reactions and transport
1. Sapropterin + Oxygen + L-Tyrosine => L-Dopa + Dihydrobiopterin + Water; EC 1.14.16.2; in Cytosol
2. L-Dopa => Carbon dioxide + Dopamine; catalyst: Cysteine sulfinic acid decarboxylase (Csad); EC 4.1.1.28; in Cytosol
3. Ascorbic acid + Oxygen + Dopamine => Norepinephrine + Dehydroascorbic acid + Water; catalyst: Peptidyl-glycine alpha-amidating monooxygenase (Pam); EC 1.14.17.1; in Cytosol
4. Norepinephrine + S-Adenosylmethionine => S-Adenosylhomocysteine + Epinephrine; catalyst: Indolethylamine N-methyltransferase (Inmt); EC 2.1.1.28; in Cytosol
5. Transport: Epinephrine => Epinephrine [Cytoplasm]

## Linked pathways
Parasympathetic Nervous System via Epinephrine; Sympathetic Nervous System via Epinephrine

## References
PMID 20505134, PMID 23275025, PMID 1674869, PMID 21183079, PMID 1280432, PMID 16141072, PMID 19468303, PMID 8000434, PMID 1320721